Organism: Micromonas commoda
Source: MapMan bin assignment (PLAZA 5.0)

Genes assigned to this bin (1):
- MCO13G117

MapMan bin: Coenzyme metabolism > biotin biosynthesis > biotin synthase
Identifier: 7.6.3
Parent bin: Coenzyme metabolism > biotin biosynthesis
